Pathway: Valine, leucine and isoleucine degradation - Mercenaria mercenaria (northern quahog)
KEGG pathway mmer00280
Organism: Mercenaria mercenaria (northern quahog) (Eukaryotes > Animals > other Protostomes > Mollusks)
Genes are placed on KEGG's reference pathway by orthology. The organism may not use every step.
Class: Metabolism > Amino acid metabolism

Leucine degradation, leucine => acetoacetate + acetyl-CoA (module M00036, complete in this genome)
1) L-Leucine <=> 4-Methyl-2-oxopentanoate. L-Leucine + 2-Oxoglutarate <=> 4-Methyl-2-oxopentanoate + L-Glutamate (R01090, EC 2.6.1.42). Catalysed by branched-chain amino acid aminotransferase: 123537368.
2) 4-Methyl-2-oxopentanoate + Enzyme N6-(lipoyl)lysine => [Dihydrolipoyllysine-residue (2-methylpropanoyl)transferase] S-(3-methylbutanoyl)dihydrolipoyllysine. 4-Methyl-2-oxopentanoate + Thiamin diphosphate <=> 3-Methyl-1-hydroxybutyl-ThPP + CO2 (R07601, EC 1.2.4.4). Catalysed by 2-oxoisovalerate dehydrogenase E1 component subunit alpha: 123534195; 2-oxoisovalerate dehydrogenase E1 component subunit beta: 123552415. Then: 3-Methyl-1-hydroxybutyl-ThPP + Enzyme N6-(lipoyl)lysine <=> [Dihydrolipoyllysine-residue (2-methylpropanoyl)transferase] S-(3-methylbutanoyl)dihydrolipoyllysine + Thiamin diphosphate (R07602, EC 1.2.4.4). Catalysed by 2-oxoisovalerate dehydrogenase E1 component subunit alpha: 123534195; 2-oxoisovalerate dehydrogenase E1 component subunit beta: 123552415.
3) [Dihydrolipoyllysine-residue (2-methylpropanoyl)transferase] S-(3-methylbutanoyl)dihydrolipoyllysine => 3-Methylbutanoyl-CoA + Enzyme N6-(dihydrolipoyl)lysine. 3-Methylbutanoyl-CoA + Enzyme N6-(dihydrolipoyl)lysine <=> CoA + [Dihydrolipoyllysine-residue (2-methylpropanoyl)transferase] S-(3-methylbutanoyl)dihydrolipoyllysine (R04097, EC 2.3.1.168). Catalysed by 2-oxoisovalerate dehydrogenase E2 component (dihydrolipoyl transacylase): 123525464.
4) Enzyme N6-(dihydrolipoyl)lysine => Enzyme N6-(lipoyl)lysine. Enzyme N6-(dihydrolipoyl)lysine + NAD+ <=> Enzyme N6-(lipoyl)lysine + NADH + H+ (R07618, EC 1.8.1.4). Catalysed by dihydrolipoyl dehydrogenase: 128547958.
5) From the product of step 3: 3-Methylbutanoyl-CoA => 3-Methylcrotonyl-CoA. 3-Methylbutanoyl-CoA + FAD <=> 3-Methylcrotonyl-CoA + FADH2 (R04095, EC 1.3.8.4, 1.3.8.7). Catalysed by acyl-CoA dehydrogenase: 123546573; isovaleryl-CoA dehydrogenase: 123563971.
6) 3-Methylcrotonyl-CoA => 3-Methylglutaconyl-CoA. ATP + 3-Methylcrotonyl-CoA + HCO3- <=> ADP + Orthophosphate + 3-Methylglutaconyl-CoA (R04138, EC 6.4.1.4). Catalysed by 3-methylcrotonyl-CoA carboxylase alpha subunit: 123534029; 3-methylcrotonyl-CoA carboxylase beta subunit: 123542099.
7) 3-Methylglutaconyl-CoA <=> (S)-3-Hydroxy-3-methylglutaryl-CoA. (S)-3-Hydroxy-3-methylglutaryl-CoA <=> 3-Methylglutaconyl-CoA + H2O (R02085, EC 4.2.1.18). Catalysed by methylglutaconyl-CoA hydratase: 123528764.
8) (S)-3-Hydroxy-3-methylglutaryl-CoA => Acetoacetate. (S)-3-Hydroxy-3-methylglutaryl-CoA <=> Acetyl-CoA + Acetoacetate (R01360, EC 4.1.3.4). Catalysed by hydroxymethylglutaryl-CoA lyase: 123541206.

Propanoyl-CoA metabolism, propanoyl-CoA => succinyl-CoA (module M00741, partly present)
1) Propanoyl-CoA => (S)-Methylmalonyl-CoA. ATP + Propanoyl-CoA + HCO3- <=> ADP + Orthophosphate + (S)-Methylmalonyl-CoA (R01859, EC 6.4.1.3). Catalysed by propionyl-CoA carboxylase alpha subunit: 123554587; propionyl-CoA carboxylase beta subunit: 123554473.
2) (S)-Methylmalonyl-CoA <=> (R)-Methylmalonyl-CoA. (R)-Methylmalonyl-CoA <=> (S)-Methylmalonyl-CoA (R02765, EC 5.1.99.1). Catalysed by methylmalonyl-CoA/ethylmalonyl-CoA epimerase: 123522969.
3) (R)-Methylmalonyl-CoA <=> Succinyl-CoA. Reaction R00833. No gene is listed for this step.

Further reactions
3-Methyl-2-oxobutanoic acid + Thiamin diphosphate => 2-Methyl-1-hydroxypropyl-ThPP. 3-Methyl-2-oxobutanoic acid + Thiamin diphosphate <=> 2-Methyl-1-hydroxypropyl-ThPP + CO2 (R07599, EC 1.2.4.4). Catalysed by 2-oxoisovalerate dehydrogenase E1 component subunit alpha: 123534195; 2-oxoisovalerate dehydrogenase E1 component subunit beta: 123552415.
2-Methyl-1-hydroxypropyl-ThPP + Enzyme N6-(lipoyl)lysine <=> [Dihydrolipoyllysine-residue (2-methylpropanoyl)transferase] S-(2-methylpropanoyl)dihydrolipoyllysine + Thiamin diphosphate (R07600, EC 1.2.4.4). Catalysed by 2-oxoisovalerate dehydrogenase E1 component subunit alpha: 123534195; 2-oxoisovalerate dehydrogenase E1 component subunit beta: 123552415.
(S)-3-Methyl-2-oxopentanoic acid + Thiamin diphosphate => 2-Methyl-1-hydroxybutyl-ThPP. (S)-3-Methyl-2-oxopentanoic acid + Thiamin diphosphate <=> 2-Methyl-1-hydroxybutyl-ThPP + CO2 (R07603, EC 1.2.4.4). Catalysed by 2-oxoisovalerate dehydrogenase E1 component subunit alpha: 123534195; 2-oxoisovalerate dehydrogenase E1 component subunit beta: 123552415.
Enzyme N6-(lipoyl)lysine + 2-Methyl-1-hydroxybutyl-ThPP => [Dihydrolipoyllysine-residue (2-methylpropanoyl)transferase] S-(2-methylbutanoyl)dihydrolipoyllysine + Thiamin diphosphate. 2-Methyl-1-hydroxybutyl-ThPP + Enzyme N6-(lipoyl)lysine <=> [Dihydrolipoyllysine-residue (2-methylpropanoyl)transferase] S-(2-methylbutanoyl)dihydrolipoyllysine + Thiamin diphosphate (R07604, EC 1.2.4.4). Catalysed by 2-oxoisovalerate dehydrogenase E1 component subunit alpha: 123534195; 2-oxoisovalerate dehydrogenase E1 component subunit beta: 123552415.
[Dihydrolipoyllysine-residue (2-methylpropanoyl)transferase] S-(2-methylbutanoyl)dihydrolipoyllysine => (S)-2-Methylbutanoyl-CoA + Enzyme N6-(dihydrolipoyl)lysine. (S)-2-Methylbutanoyl-CoA + Enzyme N6-(dihydrolipoyl)lysine <=> CoA + [Dihydrolipoyllysine-residue (2-methylpropanoyl)transferase] S-(2-methylbutanoyl)dihydrolipoyllysine (R03174, EC 2.3.1.168). Catalysed by 2-oxoisovalerate dehydrogenase E2 component (dihydrolipoyl transacylase): 123525464.
(S)-2-Methylbutanoyl-CoA => 2-Methylbut-2-enoyl-CoA. (S)-2-Methylbutanoyl-CoA + Acceptor <=> 2-Methylbut-2-enoyl-CoA + Reduced acceptor (R03172, EC 1.3.8.1, 1.3.8.5, 1.3.8.7). Catalysed by butyryl-CoA dehydrogenase: 123534001; acyl-CoA dehydrogenase: 123546573; short-chain 2-methylacyl-CoA dehydrogenase: 123546362.
2-Methylbut-2-enoyl-CoA => (2S,3S)-3-Hydroxy-2-methylbutanoyl-CoA. (2S,3S)-3-Hydroxy-2-methylbutanoyl-CoA <=> 2-Methylbut-2-enoyl-CoA + H2O (R04204, EC 4.2.1.17). Catalysed by enoyl-CoA hydratase: 123563245; enoyl-CoA hydratase / 3-hydroxyacyl-CoA dehydrogenase / 3,2-trans-enoyl-CoA isomerase: 128546985; enoyl-CoA hydratase / long-chain 3-hydroxyacyl-CoA dehydrogenase: 123524417.
(2S,3S)-3-Hydroxy-2-methylbutanoyl-CoA <=> 2-Methylacetoacetyl-CoA. (2S,3S)-3-Hydroxy-2-methylbutanoyl-CoA + NAD+ <=> 2-Methylacetoacetyl-CoA + NADH + H+ (R04203, EC 1.1.1.178, 1.1.1.35). Catalysed by 3-hydroxyacyl-CoA dehydrogenase: 123564946; enoyl-CoA hydratase / 3-hydroxyacyl-CoA dehydrogenase / 3,2-trans-enoyl-CoA isomerase: 128546985; 3-hydroxyacyl-CoA dehydrogenase / 3-hydroxy-2-methylbutyryl-CoA dehydrogenase: 123529183.
2-Methylacetoacetyl-CoA => Propanoyl-CoA + Acetyl-CoA. Propanoyl-CoA + Acetyl-CoA <=> CoA + 2-Methylacetoacetyl-CoA (R00927, EC 2.3.1.16). Catalysed by acetyl-CoA acyltransferase 2: 123536504; acetyl-CoA acyltransferase: 123524418; acetyl-CoA acyltransferase 1: 123531470.
Acetyl-CoA <=> Acetoacetyl-CoA. 2 Acetyl-CoA <=> CoA + Acetoacetyl-CoA (R00238, EC 2.3.1.16, 2.3.1.9). Catalysed by acetyl-CoA C-acetyltransferase: 123551382, 123552205, 123552230, 128551464; acetyl-CoA acyltransferase 2: 123536504; acetyl-CoA acyltransferase: 123524418; acetyl-CoA acyltransferase 1: 123531470.
Acetyl-CoA + Acetoacetyl-CoA => (S)-3-Hydroxy-3-methylglutaryl-CoA. (S)-3-Hydroxy-3-methylglutaryl-CoA + CoA <=> Acetyl-CoA + H2O + Acetoacetyl-CoA (R01978, EC 2.3.3.10). Catalysed by hydroxymethylglutaryl-CoA synthase: 123524452.
[Dihydrolipoyllysine-residue (2-methylpropanoyl)transferase] S-(2-methylpropanoyl)dihydrolipoyllysine => 2-Methylpropanoyl-CoA + Enzyme N6-(dihydrolipoyl)lysine. 2-Methylpropanoyl-CoA + Enzyme N6-(dihydrolipoyl)lysine <=> CoA + [Dihydrolipoyllysine-residue (2-methylpropanoyl)transferase] S-(2-methylpropanoyl)dihydrolipoyllysine (R02662, EC 2.3.1.168). Catalysed by 2-oxoisovalerate dehydrogenase E2 component (dihydrolipoyl transacylase): 123525464.
2-Methylpropanoyl-CoA => 2-Methylprop-2-enoyl-CoA. 2-Methylpropanoyl-CoA + Acceptor <=> 2-Methylprop-2-enoyl-CoA + Reduced acceptor (R02661, EC 1.3.8.1, 1.3.8.5, 1.3.8.7, 1.3.99.-). Catalysed by butyryl-CoA dehydrogenase: 123534001; acyl-CoA dehydrogenase: 123546573; short-chain 2-methylacyl-CoA dehydrogenase: 123546362; isobutyryl-CoA dehydrogenase: 128556185.
2-Methylprop-2-enoyl-CoA => (S)-3-Hydroxyisobutyryl-CoA. 2-Methylprop-2-enoyl-CoA + H2O <=> (S)-3-Hydroxyisobutyryl-CoA (R04224, EC 4.2.1.17). Catalysed by enoyl-CoA hydratase: 123563245; enoyl-CoA hydratase / 3-hydroxyacyl-CoA dehydrogenase / 3,2-trans-enoyl-CoA isomerase: 128546985; enoyl-CoA hydratase / long-chain 3-hydroxyacyl-CoA dehydrogenase: 123524417.
(S)-3-Hydroxyisobutyryl-CoA => (S)-3-Hydroxyisobutyrate. (S)-3-Hydroxyisobutyryl-CoA + H2O <=> CoA + (S)-3-Hydroxyisobutyrate (R05064, EC 3.1.2.4). Catalysed by 3-hydroxyisobutyryl-CoA hydrolase: 123561536.
(S)-Methylmalonate semialdehyde => Methylmalonate. (S)-Methylmalonate semialdehyde + NAD+ + H2O <=> Methylmalonate + NADH + H+ (R03869, EC 1.2.1.3). Catalysed by aldehyde dehydrogenase (NAD+): 123566639, 128556589; aldehyde dehydrogenase family 7 member A1: 123566373.
Methylmalonate => (R)-Methylmalonyl-CoA. Methylmalonate + CoA + ATP <=> (R)-Methylmalonyl-CoA + AMP + Diphosphate (R03383, EC 6.2.1.-). Catalysed by malonyl-CoA/methylmalonyl-CoA synthetase: 123550534.
3-Methylcrotonyl-CoA <=> 3-Hydroxyisovaleryl-CoA. 3-Hydroxyisovaleryl-CoA <=> 3-Methylcrotonyl-CoA + H2O (R04137, EC 4.2.1.17). Catalysed by enoyl-CoA hydratase: 123563245; enoyl-CoA hydratase / 3-hydroxyacyl-CoA dehydrogenase / 3,2-trans-enoyl-CoA isomerase: 128546985; enoyl-CoA hydratase / long-chain 3-hydroxyacyl-CoA dehydrogenase: 123524417.
Acetoacetate <=> Acetoacetyl-CoA. Succinyl-CoA + Acetoacetate <=> Succinate + Acetoacetyl-CoA (R00410, EC 2.8.3.5). Catalysed by 3-oxoacid CoA-transferase: 123524114.
Acetoacetate => Acetoacetyl-CoA. ATP + Acetoacetate + CoA <=> AMP + Diphosphate + Acetoacetyl-CoA (R01357, EC 6.2.1.16). Catalysed by acetoacetyl-CoA synthetase: 123533150.
L-Valine <=> 3-Methyl-2-oxobutanoic acid. L-Valine + 2-Oxoglutarate <=> 3-Methyl-2-oxobutanoic acid + L-Glutamate (R01214, EC 2.6.1.42). Catalysed by branched-chain amino acid aminotransferase: 123537368.
(R)-3-Amino-2-methylpropanoate <=> 2-Methyl-3-oxopropanoate. (R)-3-Amino-2-methylpropanoate + Pyruvate <=> 2-Methyl-3-oxopropanoate + L-Alanine (R02050, EC 2.6.1.40). Catalysed by alanine-glyoxylate transaminase / (R)-3-amino-2-methylpropionate-pyruvate transaminase: 123549505.
2-Methyl-3-oxopropanoate => Propanoyl-CoA. 2-Methyl-3-oxopropanoate + CoA + NAD+ <=> Propanoyl-CoA + CO2 + NADH + H+ (R00922, EC 1.2.1.27). Catalysed by malonate-semialdehyde dehydrogenase (acetylating) / methylmalonate-semialdehyde dehydrogenase: 123539975.
L-Isoleucine => (S)-3-Methyl-2-oxopentanoic acid. L-Isoleucine + H2O + Oxygen <=> (S)-3-Methyl-2-oxopentanoic acid + Ammonia + Hydrogen peroxide (R02197, EC 1.4.3.2). Catalysed by L-amino-acid oxidase: 123527946, 123528636, 123528870, 123528990, 123529239, 123530170, 123530240, 123536688, 123540459, 123543766, 123551352, 123551752, 123551772, 123553585, 123553597, 123553611.
L-Isoleucine <=> (S)-3-Methyl-2-oxopentanoic acid. L-Isoleucine + 2-Oxoglutarate <=> (S)-3-Methyl-2-oxopentanoic acid + L-Glutamate (R02199, EC 2.6.1.42). Catalysed by branched-chain amino acid aminotransferase: 123537368.
L-3-Aminoisobutanoate <=> (S)-Methylmalonate semialdehyde. L-3-Aminoisobutanoate + 2-Oxoglutarate <=> (S)-Methylmalonate semialdehyde + L-Glutamate (R04188, EC 2.6.1.22). Catalysed by 4-aminobutyrate aminotransferase / (S)-3-amino-2-methylpropionate transaminase: 123564242, 123564243.

Modules complete in this genome
Leucine degradation, leucine => acetoacetate + acetyl-CoA (M00036)
